DTDP-L-rhamnose biosynthesis in Corynebacterium flavescens

Class: Carbohydrate biosynthesis. Proteins placed by automatic annotation (unreviewed entries).

Other members. Genes: CFLV_01600 (A0A1L7CJH2)
